Organism: Candidatus Vallotia cooleyia, genome GCF_020541305.1 (Betaproteobacteria); 2 of 6 orthologous groups of one pathway present.

- Fbp, Fructose-1,6-bisphosphatase (COG0158; EC 3.1.3.11): GJV44_RS01505 (WP_226806737.1, 341 aa)
  beta-D-fructose 1,6-bisphosphate + H2O = beta-D-fructose 6-phosphate + phosphate
- SuhB, Archaeal fructose-1,6-bisphosphatase (COG0483; EC 3.1.3.11): GJV44_RS02690 (WP_226806230.1, 266 aa)
  beta-D-fructose 1,6-bisphosphate + H2O = beta-D-fructose 6-phosphate + phosphate
Not found in this genome: PpsA (COG0574), PckA (COG1866), PckG (COG1274), FbpC (COG3855)

Pathway or system: Gluconeogenesis.
